Organism: Miscanthus sinensis
Source: MapMan bin assignment (PLAZA 5.0)

Type-I (35):
Misin01G053000, Misin01G141100, Misin01G223400, Misin01G420200, Misin01G474600, Misin02G037000, Misin02G120200, Misin02G218100, Misin02G420300, Misin02G468100, Misin03G042300, Misin03G124000, Misin04G049800, Misin04G136800, Misin05G255800, Misin06G230700, Misin06G300100, Misin07G309100, Misin07G309200, Misin07G477300, Misin08G306100, Misin09G006100, Misin13G107100, Misin13G107200, Misin16G003900,
Misin16G179100, Misin16G212900, Misin16G213000, Misin17G018900, Misin17G179400, Misin17G215000, Misin17G215100, Misin18G098200, Misin19G097300, MisinT323600

Type-II (5):
MisinT220400, Misin04G236300, Misin07G244000, MisinT405800, Misin03G215800

Type-IV (2):
Misin02G140600, Misin01G136000

MapMan bin: Multi-process regulation > phosphatidylinositol and inositol phosphate system > degradation > 5-phosphatase activities
Identifier: 27.5.2.4
Parent bin: Multi-process regulation > phosphatidylinositol and inositol phosphate system > degradation
Child terms with annotated genes: Multi-process regulation > phosphatidylinositol and inositol phosphate system > degradation > 5-phosphatase activities > type-I inositol-polyphosphate 5-phosphatase (35); Multi-process regulation > phosphatidylinositol and inositol phosphate system > degradation > 5-phosphatase activities > type-II inositol-polyphosphate 5-phosphatase (5); Multi-process regulation > phosphatidylinositol and inositol phosphate system > degradation > 5-phosphatase activities > type-IV inositol-polyphosphate 5-phosphatase (2)
